A KEGG organism pathway
Organism: Methanomethylophilus alvi (Prokaryotes > Archaea > Thermoplasmatota > Methanomethylophilus)
The steps and any description are KEGG's general ones. This genome's genes are matched to them by orthology.

## Reactions
* Glycine => L-Serine. 5,10-Methylenetetrahydrofolate + Glycine + H2O <=> Tetrahydrofolate + L-Serine (R00945, EC 2.1.2.1). Catalysed by glycine hydroxymethyltransferase: MMALV_10170.
* 2-Phospho-D-glycerate <=> Phosphoenolpyruvate. 2-Phospho-D-glycerate <=> Phosphoenolpyruvate + H2O (R00658, EC 4.2.1.11). Catalysed by enolase 1/2/3: MMALV_04790.
* Glycerone phosphate <=> D-Fructose 1,6-bisphosphate. D-Fructose 1,6-bisphosphate <=> Glycerone phosphate + D-Glyceraldehyde 3-phosphate (R01068, EC 4.1.2.13). Catalysed by fructose 1,6-bisphosphate aldolase/phosphatase: MMALV_09940; fructose-bisphosphate aldolase / 2-amino-3,7-dideoxy-D-threo-hept-6-ulosonate synthase: MMALV_05100.
* D-Fructose 1,6-bisphosphate => D-Fructose 6-phosphate. D-Fructose 1,6-bisphosphate + H2O <=> D-Fructose 6-phosphate + Orthophosphate (R00762, EC 3.1.3.11). Catalysed by fructose 1,6-bisphosphate aldolase/phosphatase: MMALV_09940.
* D-Ribulose 5-phosphate + Formaldehyde <=> D-arabino-Hex-3-ulose 6-phosphate (R05338, EC 4.1.2.43). Catalysed by 3-hexulose-6-phosphate synthase / 6-phospho-3-hexuloisomerase: MMALV_16840.
* D-arabino-Hex-3-ulose 6-phosphate <=> D-Fructose 6-phosphate (R05339, EC 5.3.1.27). Catalysed by 6-phospho-3-hexuloisomerase: MMALV_14810; 3-hexulose-6-phosphate synthase / 6-phospho-3-hexuloisomerase: MMALV_16840.
* L-Serine => 5,10-Methylenetetrahydromethanopterin. L-Serine + 5,6,7,8-Tetrahydromethanopterin <=> 5,10-Methylenetetrahydromethanopterin + Glycine + H2O (R09099, EC 2.1.2.1). Catalysed by glycine hydroxymethyltransferase: MMALV_10170.
* Methylamine => N-Methyl-L-glutamate. Methylamine + L-Glutamate <=> Ammonia + N-Methyl-L-glutamate (R01586, EC 2.1.1.21). Catalysed by methylamine---glutamate N-methyltransferase subunit C: MMALV_15450.

## Compounds on the reference map, across all species
CO2; Pyruvate; Acetyl-CoA; Acetate; Oxaloacetate; Glycine; Glyoxylate; Formate; L-Serine; Formaldehyde; Phosphoenolpyruvate; L-Tyrosine; D-Fructose 6-phosphate; Tetrahydrofolate; Glycerone phosphate; D-Glyceraldehyde 3-phosphate; Methanol; 5,10-Methylenetetrahydrofolate; (S)-Malate; Hydroxypyruvate; Glycerone; 3-Phospho-D-glycerate; D-Ribulose 5-phosphate; Methylamine; Acetyl phosphate; D-Xylulose 5-phosphate; CO; D-Glycerate; 2-Oxoadipate; D-Fructose 1,6-bisphosphate; Tyramine; Dimethylamine; Trimethylamine; Sulfoacetaldehyde; 2-Phospho-D-glycerate; Methanofuran; Coenzyme F420; Formylmethanofuran; O-Phospho-L-serine; S-Formylglutathione; N-Methyl-L-glutamate; Reduced coenzyme F420; Trimethylamine N-oxide; 5,6,7,8-Tetrahydromethanopterin; 5-Formyl-5,6,7,8-tetrahydromethanopterin; Methane; 3-Phosphonooxypyruvate; Coenzyme M; 2-(Methylthio)ethanesulfonate; 5,10-Methenyltetrahydromethanopterin; L-Malyl-CoA; 5,10-Methylenetetrahydromethanopterin; 5-Methyl-5,6,7,8-tetrahydromethanopterin; Coenzyme B; 5-Amino-6-(1-D-ribitylamino)uracil; Coenzyme M 7-mercaptoheptanoylthreonine-phosphate heterodisulfide; 3-Sulfopyruvate; D-arabino-Hex-3-ulose 6-phosphate; (2R)-O-Phospho-3-sulfolactate; (2R)-3-Sulfolactate; S-(Hydroxymethyl)glutathione; (R)-(Homo)2-citrate; 2-Oxopimelate; 2-Oxosuberate; 7-Oxoheptanoic acid; 7-Mercaptoheptanoic acid; 7-Mercaptoheptanoylthreonine; (-)-threo-Iso(homo)2-citrate; (R)-(Homo)3-citrate; (-)-threo-Iso(homo)3-citrate; 5-Methyl-H4SPT; Tetrahydrosarcinapterin; Coenzyme F420-3; Coenzyme F420-1; Coenzyme F420-0; 7,8-Didemethyl-8-hydroxy-5-deazariboflavin; (2S)-Lactyl-2-diphospho-5'-guanosine; (2S)-2-Phospholactate; cis-(Homo)2-aconitate; cis-(Homo)3-aconitate; gamma-Glutamyltyramine; (5-Formylfuran-3-yl)methyl phosphate; [5-(Aminomethyl)furan-3-yl]methyl phosphate; [5-(Aminomethyl)furan-3-yl]methyl diphosphate; (4-{4-[2-(gamma-L-Glutamylamino)ethyl]phenoxymethyl}furan-2-yl)methanamine; 5-Amino-5-(4-hydroxybenzyl)-6-(D-ribitylimino)-5,6-dihydrouracil; Dehydro coenzyme F420-0; Enolpyruvoyl-2-diphospho-5'-guanosine

The pathway described above: Methane metabolism - Methanomethylophilus alvi
KEGG pathway max00680
Class: Metabolism > Energy metabolism

Methane is metabolized principally by methanotrophs and methanogens in the global carbon cycle. Methanotrophs consume methane as the only source of carbon, while methanogens produce methane as a metabolic byproduct. Methylotrophs, which are microorganisms that can obtain energy for growth by oxidizing one-carbon compounds, such as methanol and methane, are situated between methanotrophs and methanogens. Methanogens can obtain energy for growth by converting a limited number of substrates to methane under anaerobic conditions. Three types of methanogenic pathways are known: CO2 to methane, methanol to methane, and acetate to methane. Methanogens use 2-mercaptoethanesulfonate (CoM; coenzyme M) as the terminal methyl carrier in methanogenesis and have four enzymes for CoM biosynthesis. Coenzyme B-Coenzyme M heterodisulfide reductase (Hdr), requiring for the final reaction steps of methanogenic pathway, is divided into two types: cytoplasmic HdrABC in most methanogens and membrane-bound HdrED in Methanosarcina species. In methanotrophs and methyltrophs methane is oxidized to form formaldehyde, which is at the diverging point for further oxidation to CO2 for energy source and assimilation for biosynthesis. There are three pathways that convert formaldehyde to C2 or C3 compounds: serine pathway, ribulose monophosphate pathway, and xylulose monophosphate pathway. The first two pathways are found in prokaryotes and the third is found in yeast. As a special case of methylotrophs, various amines can be used as carbon sources in trimethylamine metabolism.

## Modules complete in this genome
* Methanogenesis, methanol => methane (M00356)

## Related pathways
* Glycolysis / Gluconeogenesis; Pentose phosphate pathway; Glycine, serine and threonine metabolism; Lysine biosynthesis; Glyoxylate and dicarboxylate metabolism; Other carbon fixation pathways; Riboflavin metabolism; Folate biosynthesis; Nitrogen metabolism; Sulfur metabolism
